# Fgf4
Organism: Mus musculus (translated from human by orthology)
Modification: phosphorylation
Evidence: text mining, prediction, high-throughput screens or automatic expansion of pathway diagrams; not curated as such by hand; the effect may be indirect
Protein name: Fibroblast growth factor 4

Proteins and sites reported downstream:
- Epha2: Ser898 [REACH, Sparser; PMID 32170114]
- Fgfr1: Tyr463 [Reactome]; Tyr583 [Reactome]; Tyr585 [Reactome]; Tyr653 [Reactome]; Tyr654 [Reactome]; Tyr730 [Reactome]; Tyr766 [Reactome]; Tyr776 [Reactome]